Target: Mims2
Organism: Rattus norvegicus (translated from human by orthology)
Evidence: text mining, prediction, high-throughput screens or automatic expansion of pathway diagrams; not curated as such by hand
Identifier: A6KKW6

Text-mined or predicted regulation:
- Transcription factors without a cited paper, each regulates transcription of Mims2: A0A8I5ZMQ8, Egr1, Fos, Foxp1, Hnf4a, Mitf, Tfap2c [PAZAR, DoRothEA confidence D]